Phenylacetate degradation in Limimaricola hongkongensis DSM 17492

Class: Aromatic compound metabolism. Proteins placed by automatic annotation (unreviewed entries).

Member: phenylacetate--CoA ligase (EC 6.2.1.30). Genes: Lokhon_01124 (A0A017HEV8)
  2-phenylacetate + ATP + CoA = phenylacetyl-CoA + AMP + diphosphate [RHEA:20956]
